One subsystem of AGORA2 Faecalibacterium prausnitzii ERR1022327, a genome-scale metabolic model of Faecalibacterium prausnitzii ERR1022327, version 2.01: 9 reactions and 8 genes.

1. 5aizc decarboxylase, EC 4.1.1.21
   5-amino-1-(5-phospho-D-ribosyl)imidazole-4-carboxylate + H+ -> 5-amino-1-(5-phospho-D-ribosyl)imidazole + CO2  (cytosol)
   Genes: (unknown gene and ERR1022327.contigs.RAST.CDS.579) or ERR1022327.contigs.RAST.CDS.579

2. 5-Nucleotidase (IMP), EC 3.1.3.5, 3.1.3.99
   H2O + IMP -> Inosine + phosphate  (cytosol)
   Genes: ERR1022327.contigs.RAST.CDS.2768

3. Purine-Nucleoside Phosphorylase (Inosine), EC 2.4.2.1, 2.4.2.15
   Inosine + phosphate <-> Hypoxanthine + alpha-D-Ribose 1-phosphate  (cytosol)
   Genes: ERR1022327.contigs.RAST.CDS.452 or ERR1022327.contigs.RAST.CDS.444 or ERR1022327.contigs.RAST.CDS.1693

4. Purine-Nucleoside Phosphorylase (Deoxyinosine), EC 2.4.2.1, 2.4.2.4
   Deoxyinosine + phosphate <-> 2-Deoxy-D-ribose 1-phosphate + Hypoxanthine  (cytosol)
   Genes: ERR1022327.contigs.RAST.CDS.1693 or ERR1022327.contigs.RAST.CDS.444 or ERR1022327.contigs.RAST.CDS.452

5. Purine-Nucleoside Phosphorylase (Deoxyadenosine), EC 2.4.2.1
   2-deoxyadenosine + phosphate <-> 2-Deoxy-D-ribose 1-phosphate + Adenine  (cytosol)
   Genes: ERR1022327.contigs.RAST.CDS.452 or ERR1022327.contigs.RAST.CDS.444 or ERR1022327.contigs.RAST.CDS.1693

6. Purine-Nucleoside Phosphorylase (Deoxyguanosine), EC 2.4.2.1, 2.4.2.4
   Deoxyguanosine + phosphate <-> 2-Deoxy-D-ribose 1-phosphate + Guanine  (cytosol)
   Genes: ERR1022327.contigs.RAST.CDS.1693 or ERR1022327.contigs.RAST.CDS.452 or ERR1022327.contigs.RAST.CDS.444

7. Purine-Nucleoside Phosphorylase (Guanosine), EC 2.4.2.1, 2.4.2.15
   Guanosine + phosphate <-> Guanine + alpha-D-Ribose 1-phosphate  (cytosol)
   Genes: ERR1022327.contigs.RAST.CDS.1693 or ERR1022327.contigs.RAST.CDS.444 or ERR1022327.contigs.RAST.CDS.452

8. Xanthine phosphoribosyltransferase, reversible, EC 2.4.2.22, 2.4.2.8
   Diphosphate + Xanthosine 5-phosphate <-> 5-Phospho-alpha-D-ribose 1-diphosphate + Xanthine  (cytosol)
   Genes: ERR1022327.contigs.RAST.CDS.1678 or ERR1022327.contigs.RAST.CDS.1488

9. Xanthine:NAD+ Oxidoreductase, EC 1.17.1.4
   H2O + NAD+ + Xanthine -> H+ + NADH + Urate  (cytosol)
   Genes: unknown gene and ERR1022327.contigs.RAST.CDS.2564 and unknown gene

Subsystem: Purine catabolism